L-leucine biosynthesis in Phytophthora infestans T30-4

Class: Amino-acid biosynthesis. Proteins placed by automatic annotation (unreviewed entries).

Sub-pathway: L-leucine from 3-methyl-2-oxobutanoate
Step 3 of 4: 3-isopropylmalate dehydrogenase (EC 1.1.1.85). Genes: PITG_04441 (D0N196)
  (2R,3S)-3-isopropylmalate + NAD(+) = 4-methyl-2-oxopentanoate + CO2 + NADH [RHEA:32271]

Not placed at a step:
Other members. Genes: PITG_03738 (D0MYD7)
